Clusters of the STRING functional association network
Organism: Oenococcus oeni
Each line gives the genes, then the name.

OEOE_0064 (Phytoene/squalene synthetase); OEOE_0278 (Aromatic compounds catabolism protein); menB (1,4-Dihydroxy-2-naphthoate synthase); menE (Acyl-CoA synthetase (AMP-forming)/AMP-acid ligase II); OEOE_0411 (HTH containing DNA-binding domain and MocR-like aminotransferase); OEOE_0412 (Transcriptional regulator); OEOE_0414 (Cytochrome bd biosynthesis ABC-type transporter, ATPase and permease c); OEOE_0415 (Cytochrome bd biosynthesis ABC-type transporter, ATPase and permease c); OEOE_0416 (N-acetylmuramidase); OEOE_0529 (acetyl-CoA acetyltransferase); OEOE_0686 (Hypothetical protein); OEOE_0968 (hydroxymethylglutaryl-CoA synthase); OEOE_1061 (ABC-type multidrug transport system, ATPase and permease component); OEOE_1062 (Cytochrome bd biosynthesis ABC-type transporter, ATPase and permease c); OEOE_1083 (Hypothetical protein); OEOE_1084 (Predicted membrane protein); OEOE_1085 (Geranylgeranyl pyrophosphate synthase); OEOE_1090 (Hypothetical protein); OEOE_1096 (DNA replication protein DnaD); OEOE_1098 (Hypothetical protein); OEOE_1099 (3'-5' exonuclease domain and Rad3-related DNA helicase); OEOE_1100 (Mevalonate kinase); OEOE_1101 (Diphosphomevalonate decarboxylase); OEOE_1102 (Phosphomevalonate kinase); fni (Isopentenyl diphosphate isomerase); OEOE_1235 (Farnesyl-diphosphate synthase); xseB (Exodeoxyribonuclease VII small subunit); xseA (Exodeoxyribonuclease VII large subunit); nusB (Transcription termination factor); OEOE_1239 (Hypothetical protein); OEOE_1241 (Predicted Rossmann fold nucleotide-binding protein); rnj (RNase J1); OEOE_1282 (Predicted hydrolase of the metallo-beta-lactamase superfamily); OEOE_1601 (Thiamine biosynthesis membrane-associated lipoprotein); OEOE_1799 (3-hydroxy-3-methylglutaryl-coenzyme A reductase); OEOE_1834 (1,4-dihydroxy-2-naphthoate octaprenyltransferase); OEOE_1835 (Geranylgeranyl pyrophosphate synthase); OEOE_1836 (Cytochrome bd quinol oxidase subunit 2 apoprotein); OEOE_1837 (Cytochrome bd quinol oxidase subunit 1 apoprotein); OEOE_1838 (NADH dehydrogenase, FAD-containing subunit); OEOE_1855 (Phosphatidylglycerophosphatase A-like protein); OEOE_1856 (Uncharacterized conserved membrane protein); OEOE_1857 (Aromatic compounds catabolism protein); OEOE_1858 (Aldo/keto reductase of diketogulonate reductase family); OEOE_1859 (Predicted FAD(NAD)-dependent oxidoreductase) -> Mixed, incl. Terpenoid backbone biosynthesis, and Ubiquinone and other terpenoid-quinone biosynthesis
OEOE_0064 (Phytoene/squalene synthetase); OEOE_0529 (acetyl-CoA acetyltransferase); OEOE_0968 (hydroxymethylglutaryl-CoA synthase); OEOE_1083 (Hypothetical protein); OEOE_1084 (Predicted membrane protein); OEOE_1085 (Geranylgeranyl pyrophosphate synthase); OEOE_1090 (Hypothetical protein); OEOE_1096 (DNA replication protein DnaD); OEOE_1098 (Hypothetical protein); OEOE_1099 (3'-5' exonuclease domain and Rad3-related DNA helicase); OEOE_1100 (Mevalonate kinase); OEOE_1101 (Diphosphomevalonate decarboxylase); OEOE_1102 (Phosphomevalonate kinase); fni (Isopentenyl diphosphate isomerase); OEOE_1235 (Farnesyl-diphosphate synthase); xseB (Exodeoxyribonuclease VII small subunit); xseA (Exodeoxyribonuclease VII large subunit); nusB (Transcription termination factor); OEOE_1239 (Hypothetical protein); OEOE_1241 (Predicted Rossmann fold nucleotide-binding protein); rnj (RNase J1); OEOE_1282 (Predicted hydrolase of the metallo-beta-lactamase superfamily); OEOE_1601 (Thiamine biosynthesis membrane-associated lipoprotein); OEOE_1799 (3-hydroxy-3-methylglutaryl-coenzyme A reductase); OEOE_1835 (Geranylgeranyl pyrophosphate synthase) -> Terpenoid backbone biosynthesis, and Exonuclease activity, active with either ribo- or deoxyribonucleic acids and producing 5-phosphomonoesters
OEOE_0064 (Phytoene/squalene synthetase); OEOE_1083 (Hypothetical protein); OEOE_1084 (Predicted membrane protein); OEOE_1085 (Geranylgeranyl pyrophosphate synthase); OEOE_1090 (Hypothetical protein); OEOE_1235 (Farnesyl-diphosphate synthase); xseB (Exodeoxyribonuclease VII small subunit); xseA (Exodeoxyribonuclease VII large subunit); nusB (Transcription termination factor); OEOE_1239 (Hypothetical protein); OEOE_1241 (Predicted Rossmann fold nucleotide-binding protein); rnj (RNase J1); OEOE_1282 (Predicted hydrolase of the metallo-beta-lactamase superfamily); OEOE_1601 (Thiamine biosynthesis membrane-associated lipoprotein); OEOE_1835 (Geranylgeranyl pyrophosphate synthase) -> Prenyltransferase activity, and Exonuclease activity, active with either ribo- or deoxyribonucleic acids and producing 5-phosphomonoesters
OEOE_1083 (Hypothetical protein); OEOE_1084 (Predicted membrane protein); OEOE_1085 (Geranylgeranyl pyrophosphate synthase); OEOE_1090 (Hypothetical protein); OEOE_1601 (Thiamine biosynthesis membrane-associated lipoprotein) -> Prenyltransferase activity, and FMN-binding
xseB (Exodeoxyribonuclease VII small subunit); xseA (Exodeoxyribonuclease VII large subunit); nusB (Transcription termination factor); OEOE_1239 (Hypothetical protein); OEOE_1241 (Predicted Rossmann fold nucleotide-binding protein) -> DNA catabolic process, and Amine metabolic process
OEOE_0529 (acetyl-CoA acetyltransferase); OEOE_0968 (hydroxymethylglutaryl-CoA synthase); OEOE_1100 (Mevalonate kinase); OEOE_1101 (Diphosphomevalonate decarboxylase); OEOE_1102 (Phosphomevalonate kinase); fni (Isopentenyl diphosphate isomerase); OEOE_1799 (3-hydroxy-3-methylglutaryl-coenzyme A reductase) -> Terpenoid backbone biosynthesis
rpmB (LSU ribosomal protein L28P); rpsU (SSU ribosomal protein S21P); rpmG (LSU ribosomal protein L33P); rpsT (SSU ribosomal protein S20P); rpmE2 (LSU ribosomal protein L31P) -> L28p-like, and Zinc-binding ribosomal protein
OEOE_0278 (Aromatic compounds catabolism protein); menB (1,4-Dihydroxy-2-naphthoate synthase); menE (Acyl-CoA synthetase (AMP-forming)/AMP-acid ligase II); OEOE_0411 (HTH containing DNA-binding domain and MocR-like aminotransferase); OEOE_0412 (Transcriptional regulator); OEOE_0414 (Cytochrome bd biosynthesis ABC-type transporter, ATPase and permease c); OEOE_0415 (Cytochrome bd biosynthesis ABC-type transporter, ATPase and permease c); OEOE_0416 (N-acetylmuramidase); OEOE_0686 (Hypothetical protein); OEOE_1061 (ABC-type multidrug transport system, ATPase and permease component); OEOE_1062 (Cytochrome bd biosynthesis ABC-type transporter, ATPase and permease c); OEOE_1834 (1,4-dihydroxy-2-naphthoate octaprenyltransferase); OEOE_1836 (Cytochrome bd quinol oxidase subunit 2 apoprotein); OEOE_1837 (Cytochrome bd quinol oxidase subunit 1 apoprotein); OEOE_1838 (NADH dehydrogenase, FAD-containing subunit); OEOE_1855 (Phosphatidylglycerophosphatase A-like protein); OEOE_1856 (Uncharacterized conserved membrane protein); OEOE_1857 (Aromatic compounds catabolism protein); OEOE_1858 (Aldo/keto reductase of diketogulonate reductase family); OEOE_1859 (Predicted FAD(NAD)-dependent oxidoreductase) -> Mixed, incl. Ubiquinone and other terpenoid-quinone biosynthesis, and Type 1 protein exporter
OEOE_0411 (HTH containing DNA-binding domain and MocR-like aminotransferase); OEOE_0412 (Transcriptional regulator); OEOE_0414 (Cytochrome bd biosynthesis ABC-type transporter, ATPase and permease c); OEOE_0415 (Cytochrome bd biosynthesis ABC-type transporter, ATPase and permease c); OEOE_0416 (N-acetylmuramidase); OEOE_0686 (Hypothetical protein); OEOE_1061 (ABC-type multidrug transport system, ATPase and permease component); OEOE_1062 (Cytochrome bd biosynthesis ABC-type transporter, ATPase and permease c); OEOE_1836 (Cytochrome bd quinol oxidase subunit 2 apoprotein); OEOE_1837 (Cytochrome bd quinol oxidase subunit 1 apoprotein); OEOE_1838 (NADH dehydrogenase, FAD-containing subunit) -> Mixed, incl. Type 1 protein exporter, and Cytochrome complex
OEOE_0414 (Cytochrome bd biosynthesis ABC-type transporter, ATPase and permease c); OEOE_0415 (Cytochrome bd biosynthesis ABC-type transporter, ATPase and permease c); OEOE_1836 (Cytochrome bd quinol oxidase subunit 2 apoprotein); OEOE_1837 (Cytochrome bd quinol oxidase subunit 1 apoprotein); OEOE_1838 (NADH dehydrogenase, FAD-containing subunit) -> Cytochrome complex, and Sulfur compound transport
OEOE_0278 (Aromatic compounds catabolism protein); menB (1,4-Dihydroxy-2-naphthoate synthase); menE (Acyl-CoA synthetase (AMP-forming)/AMP-acid ligase II); OEOE_1834 (1,4-dihydroxy-2-naphthoate octaprenyltransferase); OEOE_1857 (Aromatic compounds catabolism protein) -> Ubiquinone and other terpenoid-quinone biosynthesis
OEOE_1268 (Integral membrane protein, interacts with FtsH); OEOE_1270 (EMAP domain); OEOE_1271 (Predicted small secreted protein); OEOE_1660 (Tellurite resistance protein); OEOE_1661 (Hypothetical protein) -> Mixed, incl. Phenylalanly tRNA synthetase, tRNA-binding-domain, and Innate Immune System
OEOE_0134 (Permease of the major facilitator superfamily); OEOE_0136 (Permease of the major facilitator superfamily); OEOE_0145 (Membrane-associated phospholipid phosphatase); OEOE_0177 (Hypothetical protein); OEOE_0178 (Hypothetical protein); OEOE_0363 (Predicted membrane protein, putative toxin regulator); OEOE_0364 (Predicted multitransmembrane protein); OEOE_0365 (Predicted multitransmembrane protein); OEOE_0406 (Conserved membrane protein, GtcA family); OEOE_0407 (Lyzozyme M1 (1,4-beta-N-acetylmuramidase)); OEOE_0408 (Predicted dehydrogenase-like protein); OEOE_0410 (Hypothetical protein); OEOE_0436 (Membrane-associated phospholipid phosphatase); OEOE_0485 (Membrane-associated phospholipid phosphatase); OEOE_0528 (Uncharacterized conserved membrane protein); OEOE_0593 (Hypothetical protein); OEOE_0648 (1,2-diacylglycerol 3-glucosyltransferase); OEOE_0649 (Glycosyltransferase); mprF (Predicted integral membrane protein); OEOE_0651 (Hypothetical protein); OEOE_0696 (Aggregation promoting factor related surface protein); OEOE_0713 (Predicted integral membrane protein); OEOE_0714 (Predicted integral membrane protein); OEOE_0876 (Hypothetical protein); OEOE_0877 (Permease of the major facilitator superfamily); OEOE_0878 (Transcriptional regulator, MerR family); OEOE_0879 (Diadenosine tetraphosphatase-like serine/threonine protein phosphatase); OEOE_0898 (Hypothetical protein); OEOE_0953 (Hypothetical protein); OEOE_0954 (Hypothetical protein); OEOE_0966 (Immunity protein PlnI, membrane-bound protease CAAX family); OEOE_0969 (Purine deoxyribosyltransferase); OEOE_1076 (Transcriptional regulator); OEOE_1243 (ADP-ribosylglycohydrolase); OEOE_1245 (Predicted membrane protein); OEOE_1307 (Hypothetical protein); OEOE_1361 (Zinc-dependent metalloprotease); OEOE_1362 (Hypothetical protein); OEOE_1363 (Cation transport ATPase); OEOE_1437 (Hypothetical protein); OEOE_1525 (Hypothetical protein); OEOE_1526 (Hypothetical protein); OEOE_1527 (Hydrolase of the alpha/beta superfamily); OEOE_1528 (Predicted membrane protein); OEOE_1529 (Hypothetical protein); OEOE_1530 (Transcriptional regulator, xre family); OEOE_1531 (Predicted SAM-dependent methyltransferase); OEOE_1537 (Predicted membrane protein); OEOE_1653 (Glycosyltransferase); OEOE_1714 (Putative glucose uptake permease); OEOE_1791 (Universal stress protein UspA-like nucleotide-binding protein); OEOE_1824 (Predicted multitransmembrane protein); OEOE_1829 (4-amino-4-deoxy-L-arabinose transferase-like glycosyltransferase of PM); OEOE_1839 (Aggregation promoting factor related surface protein) -> Mostly uncharacterized, incl. Response to antibiotic, and YibE/F-like
OEOE_0134 (Permease of the major facilitator superfamily); OEOE_0136 (Permease of the major facilitator superfamily); OEOE_0145 (Membrane-associated phospholipid phosphatase); OEOE_0177 (Hypothetical protein); OEOE_0178 (Hypothetical protein); OEOE_0363 (Predicted membrane protein, putative toxin regulator); OEOE_0364 (Predicted multitransmembrane protein); OEOE_0365 (Predicted multitransmembrane protein); OEOE_0410 (Hypothetical protein); OEOE_0436 (Membrane-associated phospholipid phosphatase); OEOE_0485 (Membrane-associated phospholipid phosphatase); OEOE_0528 (Uncharacterized conserved membrane protein); OEOE_0593 (Hypothetical protein); OEOE_0648 (1,2-diacylglycerol 3-glucosyltransferase); OEOE_0649 (Glycosyltransferase); mprF (Predicted integral membrane protein); OEOE_0651 (Hypothetical protein); OEOE_0696 (Aggregation promoting factor related surface protein); OEOE_0713 (Predicted integral membrane protein); OEOE_0714 (Predicted integral membrane protein); OEOE_0876 (Hypothetical protein); OEOE_0877 (Permease of the major facilitator superfamily); OEOE_0878 (Transcriptional regulator, MerR family); OEOE_0879 (Diadenosine tetraphosphatase-like serine/threonine protein phosphatase); OEOE_0898 (Hypothetical protein); OEOE_0953 (Hypothetical protein); OEOE_0954 (Hypothetical protein); OEOE_0966 (Immunity protein PlnI, membrane-bound protease CAAX family); OEOE_0969 (Purine deoxyribosyltransferase); OEOE_1076 (Transcriptional regulator); OEOE_1243 (ADP-ribosylglycohydrolase); OEOE_1245 (Predicted membrane protein); OEOE_1307 (Hypothetical protein); OEOE_1361 (Zinc-dependent metalloprotease); OEOE_1362 (Hypothetical protein); OEOE_1363 (Cation transport ATPase); OEOE_1437 (Hypothetical protein); OEOE_1530 (Transcriptional regulator, xre family); OEOE_1531 (Predicted SAM-dependent methyltransferase); OEOE_1537 (Predicted membrane protein); OEOE_1653 (Glycosyltransferase); OEOE_1714 (Putative glucose uptake permease); OEOE_1791 (Universal stress protein UspA-like nucleotide-binding protein); OEOE_1824 (Predicted multitransmembrane protein); OEOE_1829 (4-amino-4-deoxy-L-arabinose transferase-like glycosyltransferase of PM); OEOE_1839 (Aggregation promoting factor related surface protein) -> Mostly uncharacterized, incl. Response to antibiotic, and YibE/F-like
OEOE_0134 (Permease of the major facilitator superfamily); OEOE_0136 (Permease of the major facilitator superfamily); OEOE_0145 (Membrane-associated phospholipid phosphatase); OEOE_0177 (Hypothetical protein); OEOE_0178 (Hypothetical protein); OEOE_0363 (Predicted membrane protein, putative toxin regulator); OEOE_0364 (Predicted multitransmembrane protein); OEOE_0365 (Predicted multitransmembrane protein); OEOE_0410 (Hypothetical protein); OEOE_0436 (Membrane-associated phospholipid phosphatase); OEOE_0485 (Membrane-associated phospholipid phosphatase); OEOE_0528 (Uncharacterized conserved membrane protein); OEOE_0593 (Hypothetical protein); OEOE_0648 (1,2-diacylglycerol 3-glucosyltransferase); OEOE_0649 (Glycosyltransferase); mprF (Predicted integral membrane protein); OEOE_0651 (Hypothetical protein); OEOE_0696 (Aggregation promoting factor related surface protein); OEOE_0876 (Hypothetical protein); OEOE_0877 (Permease of the major facilitator superfamily); OEOE_0878 (Transcriptional regulator, MerR family); OEOE_0879 (Diadenosine tetraphosphatase-like serine/threonine protein phosphatase); OEOE_0898 (Hypothetical protein); OEOE_0953 (Hypothetical protein); OEOE_0954 (Hypothetical protein); OEOE_0966 (Immunity protein PlnI, membrane-bound protease CAAX family); OEOE_0969 (Purine deoxyribosyltransferase); OEOE_1076 (Transcriptional regulator); OEOE_1307 (Hypothetical protein); OEOE_1437 (Hypothetical protein); OEOE_1530 (Transcriptional regulator, xre family); OEOE_1531 (Predicted SAM-dependent methyltransferase); OEOE_1537 (Predicted membrane protein); OEOE_1653 (Glycosyltransferase); OEOE_1824 (Predicted multitransmembrane protein); OEOE_1829 (4-amino-4-deoxy-L-arabinose transferase-like glycosyltransferase of PM); OEOE_1839 (Aggregation promoting factor related surface protein) -> Mostly uncharacterized, incl. Response to antibiotic, and YibE/F-like
OEOE_0134 (Permease of the major facilitator superfamily); OEOE_0136 (Permease of the major facilitator superfamily); OEOE_0145 (Membrane-associated phospholipid phosphatase); OEOE_0177 (Hypothetical protein); OEOE_0178 (Hypothetical protein); OEOE_0436 (Membrane-associated phospholipid phosphatase); OEOE_0485 (Membrane-associated phospholipid phosphatase); OEOE_0528 (Uncharacterized conserved membrane protein); OEOE_0648 (1,2-diacylglycerol 3-glucosyltransferase); OEOE_0649 (Glycosyltransferase); mprF (Predicted integral membrane protein); OEOE_0651 (Hypothetical protein); OEOE_0876 (Hypothetical protein); OEOE_0877 (Permease of the major facilitator superfamily); OEOE_0878 (Transcriptional regulator, MerR family); OEOE_0879 (Diadenosine tetraphosphatase-like serine/threonine protein phosphatase); OEOE_0898 (Hypothetical protein); OEOE_0953 (Hypothetical protein); OEOE_0954 (Hypothetical protein); OEOE_0966 (Immunity protein PlnI, membrane-bound protease CAAX family); OEOE_1076 (Transcriptional regulator); OEOE_1307 (Hypothetical protein); OEOE_1437 (Hypothetical protein); OEOE_1530 (Transcriptional regulator, xre family); OEOE_1531 (Predicted SAM-dependent methyltransferase); OEOE_1653 (Glycosyltransferase); OEOE_1829 (4-amino-4-deoxy-L-arabinose transferase-like glycosyltransferase of PM) -> Mostly uncharacterized, incl. Phosphatidic acid phosphatase type 2/haloperoxidase superfamily, and Glycosyltransferase subfamily 4-like, N-terminal domain
OEOE_0177 (Hypothetical protein); OEOE_0178 (Hypothetical protein); OEOE_0648 (1,2-diacylglycerol 3-glucosyltransferase); OEOE_0649 (Glycosyltransferase); mprF (Predicted integral membrane protein); OEOE_0651 (Hypothetical protein); OEOE_0876 (Hypothetical protein); OEOE_0877 (Permease of the major facilitator superfamily); OEOE_0878 (Transcriptional regulator, MerR family); OEOE_0879 (Diadenosine tetraphosphatase-like serine/threonine protein phosphatase); OEOE_0898 (Hypothetical protein); OEOE_0953 (Hypothetical protein); OEOE_0954 (Hypothetical protein); OEOE_1076 (Transcriptional regulator); OEOE_1437 (Hypothetical protein); OEOE_1653 (Glycosyltransferase); OEOE_1829 (4-amino-4-deoxy-L-arabinose transferase-like glycosyltransferase of PM) -> Mostly uncharacterized, incl. Glycosyltransferase subfamily 4-like, N-terminal domain, and NADH dehydrogenase activity
OEOE_0177 (Hypothetical protein); OEOE_0178 (Hypothetical protein); OEOE_0876 (Hypothetical protein); OEOE_0877 (Permease of the major facilitator superfamily); OEOE_0878 (Transcriptional regulator, MerR family); OEOE_0898 (Hypothetical protein); OEOE_0953 (Hypothetical protein); OEOE_0954 (Hypothetical protein); OEOE_1076 (Transcriptional regulator); OEOE_1437 (Hypothetical protein); OEOE_1829 (4-amino-4-deoxy-L-arabinose transferase-like glycosyltransferase of PM) -> Mostly uncharacterized, incl. NADH dehydrogenase activity, and Bacterial membrane protein YfhO
OEOE_0177 (Hypothetical protein); OEOE_0178 (Hypothetical protein); OEOE_0898 (Hypothetical protein); OEOE_0953 (Hypothetical protein); OEOE_0954 (Hypothetical protein); OEOE_1437 (Hypothetical protein) -> Mixed, incl. NADH dehydrogenase activity, and Macromolecule localization
OEOE_0145 (Membrane-associated phospholipid phosphatase); OEOE_0436 (Membrane-associated phospholipid phosphatase); OEOE_0485 (Membrane-associated phospholipid phosphatase); OEOE_0966 (Immunity protein PlnI, membrane-bound protease CAAX family); OEOE_1307 (Hypothetical protein); OEOE_1530 (Transcriptional regulator, xre family); OEOE_1531 (Predicted SAM-dependent methyltransferase) -> Mixed, incl. Phosphatidic acid phosphatase type 2/haloperoxidase superfamily, and CAAX-box protein maturation
OEOE_0363 (Predicted membrane protein, putative toxin regulator); OEOE_0364 (Predicted multitransmembrane protein); OEOE_0365 (Predicted multitransmembrane protein); OEOE_0410 (Hypothetical protein); OEOE_0593 (Hypothetical protein); OEOE_0696 (Aggregation promoting factor related surface protein); OEOE_0969 (Purine deoxyribosyltransferase); OEOE_1537 (Predicted membrane protein); OEOE_1824 (Predicted multitransmembrane protein); OEOE_1839 (Aggregation promoting factor related surface protein) -> Mixed, incl. YibE/F-like, and Nucleoside 2-deoxyribosyltransferase
OEOE_0363 (Predicted membrane protein, putative toxin regulator); OEOE_0364 (Predicted multitransmembrane protein); OEOE_0365 (Predicted multitransmembrane protein); OEOE_0410 (Hypothetical protein); OEOE_1824 (Predicted multitransmembrane protein) -> YibE/F-like, and Phosphotransferase system, EIIC
OEOE_0593 (Hypothetical protein); OEOE_0696 (Aggregation promoting factor related surface protein); OEOE_0969 (Purine deoxyribosyltransferase); OEOE_1537 (Predicted membrane protein); OEOE_1839 (Aggregation promoting factor related surface protein) -> Mixed, incl. Nucleoside 2-deoxyribosyltransferase, and Uncharacterized protein YczE/YyaS-like
gltX (glutamyl-tRNA synthetase); OEOE_0432 (LSU ribosomal protein L7AE); rpsS (SSU ribosomal protein S19P); rpsQ (SSU ribosomal protein S17P); rpsH (SSU ribosomal protein S8P); infA (Bacterial translation initiation factor 1 (bIF-1)); rpsM (SSU ribosomal protein S13P); rpsB (SSU ribosomal protein S2P); rpsN (SSU ribosomal protein S14P); rpsO (SSU ribosomal protein S15P); rpsG (SSU ribosomal protein S7P); rpsL (SSU ribosomal protein S12P); rpsD (SSU ribosomal protein S4P) -> Small ribosomal subunit, and rRNA-binding
OEOE_0713 (Predicted integral membrane protein); OEOE_0714 (Predicted integral membrane protein); OEOE_1243 (ADP-ribosylglycohydrolase); OEOE_1245 (Predicted membrane protein); OEOE_1714 (Putative glucose uptake permease); OEOE_1791 (Universal stress protein UspA-like nucleotide-binding protein) -> Mixed, incl. Potassium channel activity, and Site of DNA damage
OEOE_1525 (Hypothetical protein); OEOE_1526 (Hypothetical protein); OEOE_1527 (Hydrolase of the alpha/beta superfamily); OEOE_1528 (Predicted membrane protein); OEOE_1529 (Hypothetical protein) -> Mixed, incl. Serine aminopeptidase, S33, and Antibiotic biosynthetic process
rpsQ (SSU ribosomal protein S17P); rpsH (SSU ribosomal protein S8P); rpsM (SSU ribosomal protein S13P); rpsB (SSU ribosomal protein S2P); rpsN (SSU ribosomal protein S14P); rpsO (SSU ribosomal protein S15P); rpsL (SSU ribosomal protein S12P); rpsD (SSU ribosomal protein S4P) -> Mixed, incl. Small ribosomal subunit, and Ribosomal protein S13-like, H2TH
OEOE_0137 (Hemolysin-like protein containing CBS domains); OEOE_0138 (Ribonucleotide reduction protein); OEOE_0139 (Ribonucleoside-diphosphate reductase class Ib glutaredoxin subunit); OEOE_0140 (Ribonucleoside-diphosphate reductase class Ib alpha subunit); OEOE_0141 (Ribonucleoside-diphosphate reductase class Ib beta subunit); OEOE_0208 (Hydrolase of the alpha/beta superfamily); OEOE_0459 (Flavodoxin); OEOE_0880 (Ribonucleoside-diphosphate reductase class Ib glutaredoxin subunit); OEOE_1104 (tRNA and rRNA cytosine-C5-methylase); OEOE_1105 (Lysophospholipase L1-like esterase); recD2 (ATP-dependent DNA helicase, RecD/TraA family); OEOE_1107 (Hypothetical protein); OEOE_1109 (Small membrane protein); OEOE_1110 (Fe-S cluster formation protein, NifU-like protein); OEOE_1111 (Iron-regulated ABC transporter membrane component SufB); OEOE_1112 (Cysteine desulfurase); OEOE_1113 (Iron-regulated ABC transporter permease protein SufD); OEOE_1114 (Iron-regulated ABC transporter ATPase subunit SufC); OEOE_1115 (Ribonucleoside-triphosphate reductase class III activase subunit); OEOE_1116 (Ribonucleoside-triphosphate reductase class III catalytic subunit / ri); OEOE_1117 (Predicted metal-sulfur cluster biosynthetic enzyme) -> Mixed, incl. Iron-sulfur cluster assembly, and Oxidoreductase activity, acting on CH or CH2 groups, disulfide as acceptor
OEOE_1104 (tRNA and rRNA cytosine-C5-methylase); OEOE_1105 (Lysophospholipase L1-like esterase); recD2 (ATP-dependent DNA helicase, RecD/TraA family); OEOE_1107 (Hypothetical protein); OEOE_1109 (Small membrane protein); OEOE_1110 (Fe-S cluster formation protein, NifU-like protein); OEOE_1111 (Iron-regulated ABC transporter membrane component SufB); OEOE_1112 (Cysteine desulfurase); OEOE_1113 (Iron-regulated ABC transporter permease protein SufD); OEOE_1114 (Iron-regulated ABC transporter ATPase subunit SufC); OEOE_1115 (Ribonucleoside-triphosphate reductase class III activase subunit); OEOE_1116 (Ribonucleoside-triphosphate reductase class III catalytic subunit / ri); OEOE_1117 (Predicted metal-sulfur cluster biosynthetic enzyme) -> Mixed, incl. Iron-sulfur cluster assembly, and Exodeoxyribonuclease V complex
